A KEGG organism pathway
Organism: Kushneria konosiri (Prokaryotes > Bacteria > other Gammaproteobacteria > Kushneria)
Projected from a reference pathway through KEGG orthologs, so not all of it need apply to this organism.

## Reaction sequence 1
Step 1: Chorismate => Anthranilate. Chorismate + Ammonia <=> Anthranilate + Pyruvate + H2O (R00985, EC 4.1.3.27). Catalysed by anthranilate synthase component I: B9G99_00340; anthranilate synthase component II: B9G99_00065. Alternatively: Chorismate + L-Glutamine <=> Anthranilate + Pyruvate + L-Glutamate (R00986, EC 4.1.3.27). Catalysed by anthranilate synthase component I: B9G99_00340; anthranilate synthase component II: B9G99_00065.
Step 2: Anthranilate <=> N-(5-Phospho-D-ribosyl)anthranilate. N-(5-Phospho-D-ribosyl)anthranilate + Diphosphate <=> Anthranilate + 5-Phospho-alpha-D-ribose 1-diphosphate (R01073, EC 2.4.2.18). Catalysed by anthranilate phosphoribosyltransferase: B9G99_00060.
Step 3: N-(5-Phospho-D-ribosyl)anthranilate <=> 1-(2-Carboxyphenylamino)-1-deoxy-D-ribulose 5-phosphate (R03509, EC 5.3.1.24). Catalysed by phosphoribosylanthranilate isomerase: B9G99_13360.
Step 4: 1-(2-Carboxyphenylamino)-1-deoxy-D-ribulose 5-phosphate <=> Indoleglycerol phosphate. 1-(2-Carboxyphenylamino)-1-deoxy-D-ribulose 5-phosphate <=> Indoleglycerol phosphate + CO2 + H2O (R03508, EC 4.1.1.48). Catalysed by indole-3-glycerol phosphate synthase: trpC (B9G99_00055).
Step 5: Indoleglycerol phosphate <=> L-Tryptophan. L-Serine + Indoleglycerol phosphate <=> L-Tryptophan + D-Glyceraldehyde 3-phosphate + H2O (R02722, EC 4.2.1.20). Catalysed by tryptophan synthase alpha chain: B9G99_05820; tryptophan synthase beta chain: B9G99_05825.

## Reaction sequence 2 (genes listed for only part of it)
Step 1: Phosphoenolpyruvate + D-Erythrose 4-phosphate => 2-Dehydro-3-deoxy-D-arabino-heptonate 7-phosphate. Phosphoenolpyruvate + D-Erythrose 4-phosphate + H2O <=> 2-Dehydro-3-deoxy-D-arabino-heptonate 7-phosphate + Orthophosphate (R01826, EC 2.5.1.54). Catalysed by 3-deoxy-7-phosphoheptulonate synthase: B9G99_02605, B9G99_14125.
Step 2: 2-Dehydro-3-deoxy-D-arabino-heptonate 7-phosphate => 3-Dehydroquinate. 2-Dehydro-3-deoxy-D-arabino-heptonate 7-phosphate <=> 3-Dehydroquinate + Orthophosphate (R03083, EC 4.2.3.4). Catalysed by 3-dehydroquinate synthase: B9G99_02460.
Step 3: 3-Dehydroquinate <=> 3-Dehydroshikimate. Reaction R03084. No gene is listed for this step.
Step 4: 3-Dehydroshikimate <=> Shikimate. Shikimate + NADP+ <=> 3-Dehydroshikimate + NADPH + H+ (R02413, EC 1.1.1.25). Catalysed by shikimate dehydrogenase: B9G99_09925.
Step 5: Shikimate => Shikimate 3-phosphate. ATP + Shikimate <=> ADP + Shikimate 3-phosphate (R02412, EC 2.7.1.71). Catalysed by shikimate kinase: B9G99_02465.
Step 6: Shikimate 3-phosphate <=> 5-O-(1-Carboxyvinyl)-3-phosphoshikimate. Phosphoenolpyruvate + Shikimate 3-phosphate <=> Orthophosphate + 5-O-(1-Carboxyvinyl)-3-phosphoshikimate (R03460, EC 2.5.1.19). Catalysed by cyclohexadieny/prephenate dehydrogenase / 3-phosphoshikimate 1-carboxyvinyltransferase: B9G99_16050.
Step 7: 5-O-(1-Carboxyvinyl)-3-phosphoshikimate => Chorismate. 5-O-(1-Carboxyvinyl)-3-phosphoshikimate <=> Chorismate + Orthophosphate (R01714, EC 4.2.3.5). Catalysed by chorismate synthase: B9G99_13305.

## Reaction sequence 3 (genes listed for only part of it)
Step 1: Chorismate <=> Prephenate (R01715, EC 5.4.99.5). Catalysed by chorismate mutase / prephenate dehydratase: B9G99_16055.
Step 2: Prephenate => L-Arogenate. Reaction R01731. No gene is listed for this step.
Step 3: L-Arogenate => L-Tyrosine. L-Arogenate + NAD+ <=> L-Tyrosine + CO2 + NADH + H+ (R00732, EC 1.3.1.43). Catalysed by cyclohexadieny/prephenate dehydrogenase / 3-phosphoshikimate 1-carboxyvinyltransferase: B9G99_16050.

## Further reactions
- Prephenate => Phenylpyruvate. Prephenate <=> Phenylpyruvate + H2O + CO2 (R01373, EC 4.2.1.51, 4.2.1.91). Catalysed by cyclohexadienyl dehydratase: B9G99_07950; chorismate mutase / prephenate dehydratase: B9G99_16055.
- Phenylpyruvate <=> L-Phenylalanine. L-Phenylalanine + 2-Oxoglutarate <=> Phenylpyruvate + L-Glutamate (R00694, EC 2.6.1.1, 2.6.1.9). Catalysed by aspartate aminotransferase: B9G99_06645; aspartate aminotransferase: B9G99_13415; histidinol-phosphate aminotransferase: B9G99_07315, B9G99_04170.
- Prephenate <=> 3-(4-Hydroxyphenyl)pyruvate. Prephenate + NAD+ <=> 3-(4-Hydroxyphenyl)pyruvate + CO2 + NADH + H+ (R01728, EC 1.3.1.12). Catalysed by cyclohexadieny/prephenate dehydrogenase / 3-phosphoshikimate 1-carboxyvinyltransferase: B9G99_16050.
- 3-(4-Hydroxyphenyl)pyruvate <=> L-Tyrosine. L-Tyrosine + 2-Oxoglutarate <=> 3-(4-Hydroxyphenyl)pyruvate + L-Glutamate (R00734, EC 2.6.1.1, 2.6.1.9). Catalysed by aspartate aminotransferase: B9G99_06645; aspartate aminotransferase: B9G99_13415; histidinol-phosphate aminotransferase: B9G99_07315, B9G99_04170.
- L-Arogenate => L-Phenylalanine. L-Arogenate <=> L-Phenylalanine + H2O + CO2 (R00691, EC 4.2.1.51, 4.2.1.91). Catalysed by cyclohexadienyl dehydratase: B9G99_07950; chorismate mutase / prephenate dehydratase: B9G99_16055.
- 3-Dehydroshikimate => 3,4-Dihydroxybenzoate. 3-Dehydroshikimate <=> 3,4-Dihydroxybenzoate + H2O (R01627, EC 4.2.1.118). Catalysed by 3-dehydroshikimate dehydratase: B9G99_05155.
- Indoleglycerol phosphate <=> Indole. Indoleglycerol phosphate <=> Indole + D-Glyceraldehyde 3-phosphate (R02340, EC 4.2.1.20). Catalysed by tryptophan synthase alpha chain: B9G99_05820; tryptophan synthase beta chain: B9G99_05825.
- Indole => L-Tryptophan. L-Serine + Indole <=> L-Tryptophan + H2O (R00674, EC 4.2.1.20). Catalysed by tryptophan synthase alpha chain: B9G99_05820; tryptophan synthase beta chain: B9G99_05825.

Name of this pathway: Phenylalanine, tyrosine and tryptophan biosynthesis - Kushneria konosiri
KEGG pathway kus00400
Class: Metabolism > Amino acid metabolism

## Modules complete in this genome
- Tryptophan biosynthesis, chorismate => tryptophan (M00023)
